Pathway: Mycolic acid biosynthesis - Ralstonia mannitolilytica
KEGG pathway rmn00074
Organism: Ralstonia mannitolilytica (Prokaryotes > Bacteria > Betaproteobacteria > Ralstonia)
Derived from the reference map by orthology, which does not show that the pathway is active here.
Class: Metabolism > Lipid metabolism

Mycolic acids are alpha-alkyl, beta-hydroxy long-chain fatty acids, which are essential components of the cell walls of mycobacteria and related bacteria such as Nocardia and Rhodococcus. The structures of mycolic acids are composed of a meromycolic chain and an alpha-branch. Functional groups and carbon chain lengths vary depending on the genus, species and strain levels of bacteria. Corynebacteria also synthesize mycolic acids, called corynomycolic acids, which are shorter and less modified than mycobacterial mycolic acids. In mycobacteria, the biosynthetic pathway starts with de novo synthesis and elongation of fatty acids by FAS I and FAS II, respectively. FAS II products undergo further elongation, desaturation and modification to produce meromycolic acids, while carboxylation of very-long-chain acyl-CoA further elongated by FAS I yields carboxyacyl-CoA (alpha-branch). Mycolic beta-ketoester formed by condensation of the activated meromycolic chain and the carboxylated acyl chain, upon reduction, leads to the mature mycolate, TMM (trehalose monomycolate). Mycolyltransferase (Ag85) then catalyzes the transfer of a mycolate from TMM to the cell wall arabinogalactan and to other TMMs to form mAGP and TDM (trehalose dimycolate), respectively.

## Reactions
  Malonyl-CoA + Acyl-carrier protein => Malonyl-[acyl-carrier protein]. Malonyl-CoA + Acyl-carrier protein <=> CoA + Malonyl-[acyl-carrier protein] (R01626, EC 2.3.1.39). Catalysed by [acyl-carrier-protein] S-malonyltransferase: TK49_09485.
  Apo-[acyl-carrier protein] => Acyl-carrier protein. CoA + Apo-[acyl-carrier protein] <=> Adenosine 3',5'-bisphosphate + Acyl-carrier protein (R01625, EC 2.7.8.7). Catalysed by holo-[acyl-carrier protein] synthase: TK49_09565.

## Compounds on the reference map, across all species
Acetyl-CoA; D-Glucose; Malonyl-CoA; Acyl-carrier protein; alpha,alpha-Trehalose; Malonyl-[acyl-carrier protein]; Long-chain acyl-CoA; Apo-[acyl-carrier protein]; Long-chain acyl-[acyl-carrier protein]; Very-long-chain acyl-CoA; Glucose monomycolate; Very-long-chain alpha-carboxyacyl-CoA; Long-chain 3-oxoacyl-[acyl-carrier protein]; Long-chain (3R)-3-hydroxyacyl-[acyl-carrier protein]; Long-chain trans-2-enoyl-[acyl-carrier protein]; Very-long-chain acyl-[acyl-carrier protein]; Very-long-chain 3-oxoacyl-[acyl-carrier protein]; Very-long-chain (3R)-3-hydroxyacyl-[acyl-carrier protein]; Very-long-chain trans-2-enoyl-[acyl-carrier protein]; Ultra-long-chain mono-unsaturated acyl-[acyl-carrier protein]; Ultra-long-chain mono-unsaturated 3-oxo-fatty acyl-[acyl-carrier protein]; Ultra-long-chain mono-unsaturated (3R)-3-hydroxyacyl-[acyl-carrier protein]; Ultra-long-chain mono-unsaturated trans-2-enoyl-[acyl-carrier protein]; Ultra-long-chain di-unsaturated acyl-[acyl-carrier protein]; Ultra-long-chain di-unsaturated 3-oxo-fatty acyl-[acyl-carrier protein]; Ultra-long-chain di-unsaturated (3R)-3-hydroxyacyl-[acyl-carrier protein]; Ultra-long-chain di-unsaturated trans-2-enoyl-[acyl-carrier protein]; Meromycolic acid; Meromycoloyl-[acp Pks13]; Trehalose mycolic-beta-ketoester; Trehalose monomycolate; Trehalose dimycolate; Mycolic acid; mAGP

## Related pathways
  Fatty acid biosynthesis; Starch and sucrose metabolism
